Pathway: mitochondrial complex II deficiency pathway
Species: Sus scrofa
Database: Rat Genome Database Pathway Ontology annotations
Description: A condition resulting from alterations in the electron transport chain metabolic pathway involving the succinate dehydrogenase complex II.
Identifier: PW:0001814
Synonyms: isolated mitochondrial respiratory chain complex II deficiency pathway; isolated succinate-coenzyme Q reductase deficiency pathway; isolated succinate-CoQ reductase deficiency pathway; isolated succinate-ubiquinone reductase deficiency pathway
Parent terms: is a mitochondrial disease pathway
Evidence codes: ISO sequence orthology

Genes annotated directly: ISO from SMPDB (21):
- SUCLG2 (succinate-CoA ligase GDP-forming subunit beta)
- IDH3B (isocitrate dehydrogenase (NAD(+)) 3 non-catalytic subunit beta)
- MDH2 (malate dehydrogenase 2)
- SDHA (succinate dehydrogenase complex flavoprotein subunit A)
- MPC1 (mitochondrial pyruvate carrier 1)
- PC (pyruvate carboxylase)
- SDHD (succinate dehydrogenase complex subunit D)
- PDHA1 (pyruvate dehydrogenase E1 subunit alpha 1)
- DLD (dihydrolipoamide dehydrogenase)
- SDHC (succinate dehydrogenase complex subunit C)
- FH (fumarate hydratase)
- OGDH (oxoglutarate dehydrogenase)
- SUCLG1 (succinate-CoA ligase GDP/ADP-forming subunit alpha)
- ACO2 (aconitase 2)
- SDHB (succinate dehydrogenase complex iron sulfur subunit B)
- IDH3G (isocitrate dehydrogenase (NAD(+)) 3 non-catalytic subunit gamma)
- CS (citrate synthase)
- DLST (dihydrolipoamide S-succinyltransferase)
- PDHB (pyruvate dehydrogenase E1 subunit beta)
- DLAT (dihydrolipoamide S-acetyltransferase)
- IDH3A (isocitrate dehydrogenase (NAD(+)) 3 catalytic subunit alpha)
